Organism: Roseibium aggregatum RMAR6-6, genome GCF_001999245.1 (Alphaproteobacteria); 7 of 7 orthologous groups of one pathway present.

- SsuD, Pyrimidine monooxygenase RutA (COG2141; EC 1.14.99.46): B0E33_RS02095 (WP_077293109.1, 384 aa), B0E33_RS08575 (WP_077290957.1, 363 aa), B0E33_RS12740 (WP_077291401.1, 331 aa), B0E33_RS28250 (WP_228148046.1, 456 aa), B0E33_RS29765 (WP_077294376.1, 435 aa)
  (1) uracil + FMNH2 + NADH + O2 = (Z)-3-ureidoacrylate + FMN + NAD(+) + H2O + H(+). (2) thymine + FMNH2 + NADH + O2 = (Z)-2-methylureidoacrylate + FMN + NAD(+) + H2O + H(+)
- PncA, Ureidoacrylate amidohydrolase (COG1335; EC 3.5.1.110): B0E33_RS06275 (WP_077290722.1, 214 aa)
  (1) (Z)-3-ureidoacrylate + H2O + H(+) = (Z)-3-aminoacrylate + NH4(+) + CO2. (2) (Z)-2-methylureidoacrylate + H2O + H(+) = (Z)-2-methylaminoacrylate + NH4(+) + CO2
- RidA, Enamine deaminase RidA (COG0251; EC 3.5.99.10): B0E33_RS00280 (WP_023004042.1, 155 aa), B0E33_RS01120 (WP_077290153.1, 127 aa), B0E33_RS06965 (WP_055657656.1, 113 aa), B0E33_RS10935 (WP_077291233.1, 134 aa), B0E33_RS12065 (WP_077291348.1, 132 aa), B0E33_RS15245 (WP_077291663.1, 131 aa), B0E33_RS18535 (WP_206051374.1, 144 aa), B0E33_RS18610 (WP_077292022.1, 131 aa), B0E33_RS23605 (WP_023000988.1, 124 aa), B0E33_RS27220 (WP_077292947.1, 128 aa)
  (1) 2-iminobutanoate + H2O = 2-oxobutanoate + NH4(+). (2) 2-iminopropanoate + H2O = pyruvate + NH4(+)
- NfnB, Malonic semialdehyde reductase (COG0778; EC 1.1.1.298): B0E33_RS03580 (WP_023000065.1, 194 aa), B0E33_RS09795 (WP_077291071.1, 230 aa), B0E33_RS11005 (WP_077291238.1, 233 aa), B0E33_RS19260 (WP_077292111.1, 220 aa), B0E33_RS24180 (WP_077293589.1, 198 aa)
  3-hydroxypropanoate + NADP(+) = 3-oxopropanoate + NADPH + H(+)
- YdfG, 3-hydroxy acid dehydrogenase (COG4221; 1.1.1.298;EC 1.1.1.381): B0E33_RS02480 (WP_055659098.1, 249 aa), B0E33_RS08335 (WP_077290926.1, 253 aa), B0E33_RS09315 (WP_077291024.1, 250 aa), B0E33_RS10315 (WP_077291161.1, 295 aa), B0E33_RS12115 (WP_077291352.1, 282 aa), B0E33_RS15200 (WP_023000112.1, 242 aa)
  3-hydroxypropanoate + NADP(+) = 3-oxopropanoate + NADPH + H(+); L-allo-threonine + NADP(+) = aminoacetone + CO2 + NADPH
- RutF, NADH-flavin reductase (COG1853; EC 1.5.1.42): B0E33_RS08580 (WP_077290958.1, 161 aa)
  FMNH2 + NAD(+) = FMN + NADH + 2 H(+)
- UraA, Xanthine/uracil permease (COG2233): B0E33_RS06995 (WP_023002143.1, 478 aa)

Pathway or system: Pyrimidine degradation.
